Organism: Prevotella brunnea. Proteins placed by automatic annotation (unreviewed entries).

Sub-pathway: AMP from ADP
Step 1 of 1: adenylate kinase (EC 2.7.4.3). Genes: adk (ETF27_03730, A0A5C8GKX0)
  AMP + ATP = 2 ADP [RHEA:12973]

Sub-pathway: AMP from adenine
Step 1 of 1: adenine phosphoribosyltransferase (EC 2.4.2.7). Genes: apt (ETF27_04995, A0A5C8GK25)
  AMP + diphosphate = 5-phospho-alpha-D-ribose 1-diphosphate + adenine [RHEA:16609]

Pathway: AMP biosynthesis via salvage pathway (purine metabolism) in Prevotella brunnea.
